Organism: Rattus norvegicus (translated from human by orthology)
Evidence: text mining, prediction, high-throughput screens or automatic expansion of pathway diagrams; not curated as such by hand

Text-mined or predicted regulation:
- Transcription factors without a cited paper, each regulates transcription of [this gene product]: A0A0G2JXN7, A6JIQ4, Batf, Bcl11a, Mef2a, Mef2c, Rad21, Spi1, Tcf12 [ENCODE-distal]; A0A8I5ZMQ8, Egr1, Ets1, Fos, Foxa1, Hnf4a [PAZAR, DoRothEA confidence D]; A0A8I5ZPH2, Kmt2a [ReMap, DoRothEA confidence D]; Sp2, Taf1 [ENCODE-proximal]

Target: Rbm25l1
Identifier: A0A8I5ZWC8